Taurine biosynthesis in Rhinopithecus roxellana

Class: Organosulfur biosynthesis. Proteins placed by automatic annotation (unreviewed entries).

Sub-pathway: hypotaurine from L-cysteine
Step 1 of 2: cysteine dioxygenase (EC 1.13.11.20). Genes: CDO1 (A0A2K6NHX6)
  L-cysteine + O2 = 3-sulfino-L-alanine + H(+) [RHEA:20441]
